L-histidine degradation into L-glutamate in Micromonospora avicenniae

Class: Amino-acid degradation. Proteins placed by automatic annotation (unreviewed entries).

Sub-pathway: N-formimidoyl-L-glutamate from L-histidine
Step 1 of 3: histidine ammonia-lyase (EC 4.3.1.3). Genes: SAMN05444858_10660 (A0A1N6XYF9)
  L-histidine = trans-urocanate + NH4(+) [RHEA:21232]
Step 2 of 3: urocanate hydratase (EC 4.2.1.49). Genes: hutU (SAMN05444858_10664, A0A1N6XYS7)
  4-imidazolone-5-propanoate = trans-urocanate + H2O [RHEA:13101]
Step 3 of 3: imidazolonepropionase (EC 3.5.2.7). Genes: hutI (SAMN05444858_10661, A0A1N6XY56)
  4-imidazolone-5-propanoate + H2O = N-formimidoyl-L-glutamate [RHEA:23660]
